Glutamine biosynthesis in Leclercia adecarboxylata USDA-ARS-USMARC-60222

Genome GCF_001518835.1 (Gammaproteobacteria); 6 of 6 orthologous groups present.

- GdhA, Glutamate dehydrogenase (COG0334; EC 1.4.1.2;EC 1.4.1.4): APT61_RS13235 (WP_059308173.1, 447 aa)
- GlnA, Glutamine synthetase (COG0174; EC 6.3.1.2): APT61_RS00180 (WP_032615419.1, 469 aa)
- GltB1, Glutamate synthase domain 1 (COG0067; EC 1.4.1.13): APT61_RS02545 (WP_032614515.1, 1486 aa)
- GltB2, Glutamate synthase domain 2 (COG0069; EC 1.4.1.13): APT61_RS02545 (WP_032614515.1, 1486 aa)
- GltB3, Glutamate synthase domain 3 (COG0070; EC 1.4.1.13): APT61_RS02545 (WP_032614515.1, 1486 aa)
- GltD, NADPH-dependent glutamate synthase small chain (COG0493; EC 1.4.1.13): APT61_RS02540 (WP_032614517.1, 472 aa), APT61_RS03100 (WP_059307132.1, 673 aa), APT61_RS06245 (WP_059307426.1, 653 aa)
